Type II secretion/Type IV pili in Pseudomonas aeruginosa PAO1

Genome GCF_000006765.1 (Gammaproteobacteria); 23 of 27 orthologous groups present.

- FimT, Type IV pilus assembly protein FimT or FimU (COG4970): PA4549 (NP_253239.1, 169 aa), PA4550 (NP_253240.1, 168 aa)
- GspC, Type II secretion system/type IV pili GspC/PulC/PilP protein, contains PDZ domain (COG3031): PA1867 (NP_250558.1, 175 aa), PA3104 (NP_251794.1, 235 aa)
- GspD, Type II/type III secretion systems/type IV pilus secretin GspD/PulD/PilQ/YscC/InvG/EscC/HrcC,GspD/ SctC family (COG1450): PA0685 (NP_249376.1, 803 aa), PA1382 (NP_250073.1, 759 aa), PA1716 (NP_250407.1, 600 aa), PA1868 (NP_250559.1, 776 aa), PA2633 (NP_251323.1, 273 aa), PA3105 (NP_251795.1, 658 aa)
- GspE, Type II secretion system/type IV pilus assembly ATPase GspE/PulE/PilB (COG2804): PA0686 (NP_249377.1, 469 aa), PA2677 (NP_251367.1, 575 aa), PA3103 (NP_251793.1, 502 aa), PA4526 (NP_253216.1, 566 aa), PA5210 (NP_253897.1, 594 aa)
- GspF, Type II secretion system/type IV pilus membrane platform protein GspF/PulF/PilC (COG1459): PA0687 (NP_249378.1, 404 aa), PA2676 (NP_251366.1, 395 aa), PA3102 (NP_251792.1, 405 aa)
- GspL, Type II secretion system/type IV pilus alignment protein GspL/PulL/PilM (COG4972): PA5044 (NP_253731.1, 354 aa)
- GspM, Type II secretion system/type IV pilus alignment protein GspM/PulM/PilN (COG3166): PA5043 (NP_253730.1, 198 aa)
- GspO, Type II secretion system/type IV prepilin peptidase GspO/PulO/PilD (COG1989): PA4528 (NP_253218.1, 290 aa)
- GspO, Type II secretion system/type IV prepilin peptidase GspO/PulO/PilD (COG2165): PA0678 (NP_249369.1, 149 aa), PA0681 (NP_249372.1, 149 aa), PA2672 (NP_251362.1, 196 aa), PA2675 (NP_251365.1, 144 aa), PA3099 (NP_251789.1, 129 aa), PA3100 (NP_251790.1, 172 aa), PA3101 (NP_251791.1, 148 aa)
- ComE, Type II secretion system/DNA uptake membrane channel ComE/HofQ (COG4796): PA5040 (NP_253727.1, 714 aa)
- PulJ, Type II secretion system protein PulJ/XcpW (COG4795): PA0677 (NP_249368.1, 213 aa), PA2673 (NP_251363.1, 141 aa), PA3098 (NP_251788.1, 237 aa)
- PilO, Type II secretion system/type IV pilus alignment protein PilO (COG3167): PA5042 (NP_253729.1, 207 aa)
- FimV, Type IV pilus assembly protein FimV (COG3170): PA3115 (NP_251805.1, 919 aa), PA3340 (NP_252030.1, 682 aa)
- PilA, Type IV pilus major pilin PilA (COG4969): PA0659 (NP_249350.1, 358 aa), PA4525 (NP_253215.1, 149 aa)
- PilE, Type IV pilus minor pilin/pseudopilin PilE (COG4968): PA4556 (NP_253246.1, 141 aa)
- PilF, Type IV pilus assembly pilotin PilF, contains TPR repeats (COG3063): PA3805 (NP_252494.1, 252 aa)
- PilJ, PilJ domain of type IV pilus chemoreceptor PilJ (COG6004): PA0411 (NP_249102.1, 682 aa), PA2788 (NP_251478.1, 531 aa)
- PilT, Type IV pilus retraction ATPase PilT/PilU (COG2805): PA0395 (NP_249086.1, 344 aa)
- PilV, Type IV pilus minor pilin/pseudopilin PilV (COG4967): PA4551 (NP_253241.1, 185 aa)
- PilW, Type IV pilus minor pilin/pseudopilin PilW (COG4966): PA4552 (NP_253242.1, 274 aa)
- PilX, Type IV pilus assembly protein PilX (COG4726): PA4553 (NP_253243.1, 195 aa)
- PilY1, Type IV pilus tip-associated adhesin PilY1 (COG3419): PA4554 (NP_253244.1, 1161 aa)
- PilY2, Type IV pilus minor pilin PilY2 (COG6005): PA4555 (NP_253245.1, 115 aa)
Not found in this genome: EpsS (COG6003), GspN (COG6001), GspS (COG6002), PilX2 (COG6006)
